A KEGG organism pathway
Organism: Dyadobacter chenwenxiniae (Prokaryotes > Bacteria > Bacteroidota > Dyadobacter)
The steps and any description are KEGG's general ones. This genome's genes are matched to them by orthology.

Reactions
  3-Oxo-OPC8-CoA => OPC6-CoA. OPC6-CoA + Acetyl-CoA <=> CoA + 3-Oxo-OPC8-CoA (R07891, EC 2.3.1.16). Catalysed by acetyl-CoA acyltransferase: MUK70_24535.
  3-Oxo-OPC6-CoA => OPC4-CoA. OPC4-CoA + Acetyl-CoA <=> CoA + 3-Oxo-OPC6-CoA (R07895, EC 2.3.1.16). Catalysed by acetyl-CoA acyltransferase: MUK70_24535.
  3-Oxo-OPC4-CoA => (+)-7-Isojasmonic acid CoA. (+)-7-Isojasmonic acid CoA + Acetyl-CoA <=> CoA + 3-Oxo-OPC4-CoA (R07899, EC 2.3.1.16). Catalysed by acetyl-CoA acyltransferase: MUK70_24535.

The pathway described above: alpha-Linolenic acid metabolism - Dyadobacter chenwenxiniae
KEGG pathway dcn00592
Class: Metabolism > Lipid metabolism
